# RNA processing > organelle machinery > pre-mRNA splicing > plastidial RNA splicing > group-II intron splicing

Organism: Saccharum spontaneum
Source: MapMan bin assignment (PLAZA 5.0)

RNA processing > organelle machinery > pre-mRNA splicing > plastidial RNA splicing > group-II intron splicing > cPTH splicing factor (4):
Sspon.03G0008510-1A, Sspon.03G0008510-2C, Sspon.07G0002860-2B, Sspon.07G0002860-3D

RNA processing > organelle machinery > pre-mRNA splicing > plastidial RNA splicing > group-II intron splicing > splicing factor (WSL4) (2):
Sspon.04G0025150-1B Sspon.04G0025150-2C

RNA processing > organelle machinery > pre-mRNA splicing > plastidial RNA splicing > group-II intron splicing > splicing factor (PBF2) (3):
- Sspon.06G0028310-1C
- Sspon.06G0028310-1P
- Sspon.06G0028310-2D

RNA processing > organelle machinery > pre-mRNA splicing > plastidial RNA splicing > group-II intron splicing > ribonuclease (RNC1) (4):
- Sspon.03G0030200-1B
- Sspon.03G0030200-1P
- Sspon.03G0030200-2P
- Sspon.03G0030200-2C

RNA processing > organelle machinery > pre-mRNA splicing > plastidial RNA splicing > group-II intron splicing > RNA helicase (ISE2) (1):
- Sspon.04G0003890-2B

RNA processing > organelle machinery > pre-mRNA splicing > plastidial RNA splicing > group-II intron splicing > basal splicing factor (WTF1) (4):
Sspon.07G0021450-1B, Sspon.07G0021450-1P, Sspon.07G0021450-2C, Sspon.07G0021450-3D

RNA processing > organelle machinery > pre-mRNA splicing > plastidial RNA splicing > group-II intron splicing > basal splicing factor (RH3) (4):
Sspon.01G0031650-1A, Sspon.01G0031650-1P, Sspon.01G0031650-2B, Sspon.01G0031650-3D

RNA processing > organelle machinery > pre-mRNA splicing > plastidial RNA splicing > group-II intron splicing > CRS2-CAF splicing factor complexes (6):
Sspon.03G0015050-1A Sspon.03G0015050-3C Sspon.02G0019360-3C Sspon.03G0015050-2B Sspon.02G0019360-4D Sspon.02G0019360-2B

Identifier: 16.11.4.1.1
Parent bin: RNA processing > organelle machinery > pre-mRNA splicing > plastidial RNA splicing
Child terms with annotated genes: RNA processing > organelle machinery > pre-mRNA splicing > plastidial RNA splicing > group-II intron splicing > cPTH splicing factor (4); RNA processing > organelle machinery > pre-mRNA splicing > plastidial RNA splicing > group-II intron splicing > splicing factor (WSL4) (2); RNA processing > organelle machinery > pre-mRNA splicing > plastidial RNA splicing > group-II intron splicing > splicing factor (PBF2) (3); RNA processing > organelle machinery > pre-mRNA splicing > plastidial RNA splicing > group-II intron splicing > ribonuclease (RNC1) (4); RNA processing > organelle machinery > pre-mRNA splicing > plastidial RNA splicing > group-II intron splicing > RNA helicase (ISE2) (1); RNA processing > organelle machinery > pre-mRNA splicing > plastidial RNA splicing > group-II intron splicing > basal splicing factor (WTF1) (4); RNA processing > organelle machinery > pre-mRNA splicing > plastidial RNA splicing > group-II intron splicing > basal splicing factor (RH3) (4); RNA processing > organelle machinery > pre-mRNA splicing > plastidial RNA splicing > group-II intron splicing > CRS2-CAF splicing factor complexes (6)
